Tricarboxylic acid cycle in Rosistilla ulvae

Class: Carbohydrate metabolism. Proteins placed by automatic annotation (unreviewed entries).

Sub-pathway: (S)-malate from fumarate
Step 1 of 1: fumarate hydratase (EC 4.2.1.2). Genes: fumC (EC9_46040, A0A517M6B1)
  (S)-malate = fumarate + H2O [RHEA:12460]

Sub-pathway: isocitrate from oxaloacetate
Step 1 of 2: citrate synthase (unknown stereospecificity) (EC 2.3.3.16); citrate (Si)-synthase (EC 2.3.3.1). Genes: gltA2 (EC9_35970, A0A517M3E5)
  oxaloacetate + acetyl-CoA + H2O = citrate + CoA + H(+) [RHEA:16845]
Step 1 of 2: citrate synthase (unknown stereospecificity) (EC 2.3.3.16); citrate (Si)-synthase (EC 2.3.3.1); 2-methylcitrate synthase (EC 2.3.3.5). Genes: prpC (EC9_38300, A0A517M425)
  oxaloacetate + acetyl-CoA + H2O = citrate + CoA + H(+) [RHEA:16845]
  propanoyl-CoA + oxaloacetate + H2O = (2S,3S)-2-methylcitrate + CoA + H(+) [RHEA:23780]
Step 2 of 2: aconitate hydratase (EC 4.2.1.3); 2-methylisocitrate dehydratase (EC 4.2.1.99). Genes: acn (EC9_17840, A0A517LYA1)
  citrate = D-threo-isocitrate [RHEA:10336]
  (2S,3R)-3-hydroxybutane-1,2,3-tricarboxylate = 2-methyl-cis-aconitate + H2O [RHEA:17941]

Sub-pathway: succinate from succinyl-CoA (ligase route)
Step 1 of 1: succinate--CoA ligase (ADP-forming) (EC 6.2.1.5); succinate--CoA ligase (GDP-forming) (EC 6.2.1.4). Genes: sucC (EC9_27410, A0A517M0Z1), sucD_1 (EC9_27420, A0A517M0Z3)
  succinate + ATP + CoA = succinyl-CoA + ADP + phosphate [RHEA:17661]
  GTP + succinate + CoA = succinyl-CoA + GDP + phosphate [RHEA:22120]
